MapMan bin: Multi-process regulation > PEB protein-dependent signalling
Species: Vanilla planifolia
Database: MapMan bin assignment (PLAZA 5.0)
Identifier: 27.8
Parent bin: Multi-process regulation
Child terms with annotated genes: Multi-process regulation > PEB protein-dependent signalling > regulatory protein (PEBP) (11)

Multi-process regulation > PEB protein-dependent signalling > regulatory protein (PEBP) (11):
HPP92_024027, HPP92_003617, HPP92_008998, HPP92_007609, HPP92_003075, HPP92_007816, HPP92_008730, HPP92_023014, HPP92_008989, HPP92_008729, HPP92_023707
